UMP biosynthesis via salvage pathway in Hydrogenophaga borbori

Class: Pyrimidine metabolism. Proteins placed by automatic annotation (unreviewed entries).

Sub-pathway: UMP from uracil
Step 1 of 1: uracil phosphoribosyltransferase (EC 2.4.2.9). Genes: upp (DY262_07260, A0A372ELF7)
  UMP + diphosphate = 5-phospho-alpha-D-ribose 1-diphosphate + uracil [RHEA:13017]
